RNA processing > mRNA silencing > miRNA pathway > miRNA biogenesis > methyltransferase (HEN1)
Solanum lycopersicum, MapMan bin assignment (MapMan store resource 539)

Identifier: 16.5.2.1.8
Parent bin: RNA processing > mRNA silencing > miRNA pathway > miRNA biogenesis

Genes assigned to this bin (1):
- LOC101264590 (small RNA 2'-O-methyltransferase)
